Protoheme biosynthesis in Paenibacillus dendrobii

Class: Porphyrin-containing compound metabolism. Proteins placed by automatic annotation (unreviewed entries).

Member: coproporphyrinogen III oxidase (coproporphyrin-forming) (EC 1.3.3.15). Genes: GRF59_02230 (A0A7X3IEH4)
  coproporphyrinogen III + 3 O2 = coproporphyrin III + 3 H2O2 [RHEA:43436]
Member: coproporphyrin ferrochelatase (EC 4.99.1.9). Genes: cpfC (GRF59_09250, A0A7X3LH30)
  Fe-coproporphyrin III + 2 H(+) = coproporphyrin III + Fe(2+) [RHEA:49572]
